Organism: Glaciihabitans INWT7, genome GCF_014217685.1 (Actinomycetota); 11 of 16 orthologous groups of one pathway present.

- GltA, Citrate synthase (COG0372; EC 2.3.3.16): F1C58_RS11955 (WP_185201319.1, 433 aa), F1C58_RS13030 (WP_185201502.1, 375 aa)
- AcnA, Aconitase A (COG1048; EC 4.2.1.3): F1C58_RS08535 (WP_185200721.1, 936 aa)
- Icd, Isocitrate dehydrogenase (COG0538; EC 1.1.1.42): F1C58_RS13840 (WP_185201644.1, 409 aa)
- LeuB, Isocitrate dehydrogenase (COG0473; EC 1.1.1.42): F1C58_RS03730 (WP_185202710.1, 351 aa)
- SucA, 2-oxoglutarate dehydrogenase complex, dehydrogenase (E1) component (COG0567; EC 1.2.4.2): F1C58_RS05045 (WP_185203114.1, 1279 aa)
- SucD, Succinyl-CoA synthetase, alpha subunit (COG0074; EC 6.2.1.5): F1C58_RS13900 (WP_185201655.1, 294 aa)
- SucC, Succinyl-CoA synthetase, beta subunit (COG0045; EC 6.2.1.5): F1C58_RS13905 (WP_185201656.1, 387 aa)
- SdhA, Succinate dehydrogenase, flavoprotein subunit (COG1053; EC 1.3.5.1): F1C58_RS02770 (WP_185202503.1, 606 aa)
- SdhB/FrdB, Succinate dehydrogenase, Fe-S protein subunit (COG0479; EC 1.3.5.1): F1C58_RS02765 (WP_185202502.1, 251 aa)
- FumC, Fumarase hydratase, class II (COG0114; EC 4.2.1.2): F1C58_RS12225 (WP_185201366.1, 467 aa)
- Mdh, Malate dehydrogenase (COG0039; EC 1.1.1.37): F1C58_RS07165 (WP_185203724.1, 325 aa)
Not found in this genome: AcnB (COG1049), IcdM (COG2838), TtdA (COG1951), FumA (COG1838), AllD (COG2055)

Pathway or system: TCA cycle.
